Organism: Brassica napus
Source: MapMan bin assignment (PLAZA 5.0)

Genes assigned to this bin (18):
A01p08400, A02p07850, A03p12350, A07p01270, A07p04300, A09p11130, A09p12420, A09p59290, A10p15970, C01p09730, C02p13490, C03p14500, C07p02560, C07p06840, C08p42550, C09p13120, C09p14700, C09p50080

MapMan bin: Chromatin organisation > histone chaperone activities > CAF1 histone chaperone complex > component CAF1c/MSI
Identifier: 12.2.1.3
Parent bin: Chromatin organisation > histone chaperone activities > CAF1 histone chaperone complex
